Ligand: wnt16
Organism: Danio rerio

Receptors in cell-cell communication lists:
- fzd1+lrp5: listed by CellChatDB; WNT signalling; secreted signaling; KEGG: mmu04310; PMID 23209147
- fzd1+lrp6: listed by CellChatDB; WNT signalling; secreted signaling; KEGG: mmu04310; PMID 23209147
- fzd10+lrp5: listed by CellChatDB; WNT signalling; secreted signaling; KEGG: mmu04310; PMID 23209147
- fzd10+lrp6: listed by CellChatDB; WNT signalling; secreted signaling; KEGG: mmu04310; PMID 23209147
- fzd2+lrp5: listed by CellChatDB; WNT signalling; secreted signaling; KEGG: mmu04310; PMID 23209147
- fzd2+lrp6: listed by CellChatDB; WNT signalling; secreted signaling; KEGG: mmu04310; PMID 23209147
- fzd3a+lrp5: listed by CellChatDB; WNT signalling; secreted signaling; KEGG: mmu04310; PMID 23209147
- fzd3a+lrp6: listed by CellChatDB; WNT signalling; secreted signaling; KEGG: mmu04310; PMID 23209147
- fzd3b+lrp5: listed by CellChatDB; WNT signalling; secreted signaling; KEGG: mmu04310; PMID 23209147
- fzd3b+lrp6: listed by CellChatDB; WNT signalling; secreted signaling; KEGG: mmu04310; PMID 23209147
- fzd4+lrp5: listed by CellChatDB; WNT signalling; secreted signaling; KEGG: mmu04310; PMID 23209147
- fzd4+lrp6: listed by CellChatDB; WNT signalling; secreted signaling; KEGG: mmu04310; PMID 23209147
- fzd5+lrp5: listed by CellChatDB; WNT signalling; secreted signaling; KEGG: mmu04310; PMID 23209147
- fzd5+lrp6: listed by CellChatDB; WNT signalling; secreted signaling; KEGG: mmu04310; PMID 23209147
- fzd6+lrp5: listed by CellChatDB; WNT signalling; secreted signaling; KEGG: mmu04310; PMID 23209147
- fzd6+lrp6: listed by CellChatDB; WNT signalling; secreted signaling; KEGG: mmu04310; PMID 23209147
- fzd7a+lrp5: listed by CellChatDB; WNT signalling; secreted signaling; KEGG: mmu04310; PMID 23209147
- fzd7a+lrp6: listed by CellChatDB; WNT signalling; secreted signaling; KEGG: mmu04310; PMID 23209147
- fzd7b+lrp5: listed by CellChatDB; WNT signalling; secreted signaling; KEGG: mmu04310; PMID 23209147
- fzd7b+lrp6: listed by CellChatDB; WNT signalling; secreted signaling; KEGG: mmu04310; PMID 23209147
- fzd8a+lrp5: listed by CellChatDB; WNT signalling; secreted signaling; KEGG: mmu04310; PMID 23209147
- fzd8a+lrp6: listed by CellChatDB; WNT signalling; secreted signaling; KEGG: mmu04310; PMID 23209147
- fzd8b+lrp5: listed by CellChatDB; WNT signalling; secreted signaling; KEGG: mmu04310; PMID 23209147
- fzd8b+lrp6: listed by CellChatDB; WNT signalling; secreted signaling; KEGG: mmu04310; PMID 23209147
- fzd9a+lrp5: listed by CellChatDB; WNT signalling; secreted signaling; KEGG: mmu04310; PMID 23209147
- fzd9a+lrp6: listed by CellChatDB; WNT signalling; secreted signaling; KEGG: mmu04310; PMID 23209147
- fzd9b+lrp5: listed by CellChatDB; WNT signalling; secreted signaling; KEGG: mmu04310; PMID 23209147
- fzd9b+lrp6: listed by CellChatDB; WNT signalling; secreted signaling; KEGG: mmu04310; PMID 23209147
- lrp5: listed by ConnectomeDB2025; inferred from the human pair; PMID 26861315